A KEGG organism pathway
Organism: Rhodopirellula baltica (Prokaryotes > Bacteria > Planctomycetota > Rhodopirellula)
Genes are placed on KEGG's reference pathway by orthology. The organism may not use every step.

[Reaction sequence 1]
(1) alpha-D-Glucose => alpha-D-Glucose 6-phosphate. ATP + alpha-D-Glucose <=> ADP + alpha-D-Glucose 6-phosphate (R01786, EC 2.7.1.2). Catalysed by glucokinase: glcK (RB3555), RB1321, glcK (RB1629).
(2) alpha-D-Glucose 6-phosphate <=> D-Glucose 1-phosphate. D-Glucose 1-phosphate <=> alpha-D-Glucose 6-phosphate (R00959, EC 5.4.2.2). Catalysed by phosphoglucomutase: pmm (RB6061).
(3) D-Glucose 1-phosphate <=> UDP-glucose. UTP + D-Glucose 1-phosphate <=> Diphosphate + UDP-glucose (R00289, EC 2.7.7.9). Catalysed by UTP--glucose-1-phosphate uridylyltransferase: hasC (RB9094).

[Reaction sequence 2]
(1) D-Fructose 6-phosphate <=> D-Mannose 6-phosphate. D-Mannose 6-phosphate <=> D-Fructose 6-phosphate (R00772, EC 5.3.1.8). Catalysed by mannose-6-phosphate isomerase: pmi (RB9983).
(2) D-Mannose 6-phosphate <=> D-Mannose 1-phosphate (R01818, EC 5.4.2.8). Catalysed by phosphomannomutase: RB9832.
(3) D-Mannose 1-phosphate <=> GDP-mannose. GTP + D-Mannose 1-phosphate <=> Diphosphate + GDP-mannose (R00885, EC 2.7.7.13). Catalysed by mannose-1-phosphate guanylyltransferase: manC (RB6254).

[Reaction sequence 3 (genes listed for only part of it)]
(1) D-Fructose 6-phosphate => D-Glucosamine 6-phosphate. L-Glutamine + D-Fructose 6-phosphate <=> L-Glutamate + D-Glucosamine 6-phosphate (R00768, EC 2.6.1.16). Catalysed by glutamine---fructose-6-phosphate transaminase (isomerizing): glmS (RB12652).
(2) D-Glucosamine 6-phosphate => N-Acetyl-D-glucosamine 6-phosphate. Reaction R02058. No gene is listed for this step.
(3) N-Acetyl-D-glucosamine 6-phosphate <=> N-Acetyl-alpha-D-glucosamine 1-phosphate. Reaction R08193. No gene is listed for this step.
(4) N-Acetyl-alpha-D-glucosamine 1-phosphate => UDP-N-acetyl-alpha-D-glucosamine. UTP + N-Acetyl-alpha-D-glucosamine 1-phosphate <=> Diphosphate + UDP-N-acetyl-alpha-D-glucosamine (R00416, EC 2.7.7.23). Catalysed by UDP-N-acetylglucosamine/UDP-N-acetylgalactosamine diphosphorylase: RB6977; UDP-N-acetylglucosamine pyrophosphorylase: glmU (RB6841).

[Reaction sequence 4 (genes listed for only part of it)]
(1) UDP-glucose => UDP-glucuronate. UDP-glucose + H2O + 2 NAD+ <=> UDP-glucuronate + 2 NADH + 2 H+ (R00286, EC 1.1.1.22). Catalysed by UDPglucose 6-dehydrogenase: ugdH (RB1784).
(2) UDP-glucuronate => UDP-D-xylose. UDP-glucuronate <=> UDP-D-xylose + CO2 (R01384, EC 4.1.1.35). Catalysed by UDP-glucuronate decarboxylase: RB3733, galE (RB1819).
(3) UDP-D-xylose <=> UDP-L-arabinose. Reaction R01473. No gene is listed for this step.

[Further reactions]
- UDP-N-acetyl-3-(1-carboxyvinyl)-D-glucosamine => UDP-N-acetylmuramate. UDP-N-acetylmuramate + NAD+ <=> UDP-N-acetyl-3-(1-carboxyvinyl)-D-glucosamine + NADH + H+ (R03191, EC 1.3.1.98). Catalysed by UDP-N-acetylmuramate dehydrogenase: murB (RB2661).
- UDP-N-acetyl-3-(1-carboxyvinyl)-D-glucosamine => UDP-N-acetylmuramate. UDP-N-acetylmuramate + NADP+ <=> UDP-N-acetyl-3-(1-carboxyvinyl)-D-glucosamine + NADPH + H+ (R03192, EC 1.3.1.98). Catalysed by UDP-N-acetylmuramate dehydrogenase: murB.
- N-Acetyl-alpha-D-galactosamine 1-phosphate <=> UDP-N-acetyl-D-galactosamine. UTP + N-Acetyl-alpha-D-galactosamine 1-phosphate <=> Diphosphate + UDP-N-acetyl-D-galactosamine (R10183, EC 2.7.7.83). Catalysed by UDP-N-acetylglucosamine/UDP-N-acetylgalactosamine diphosphorylase: RB6977.
- alpha-D-Galactose 1-phosphate <=> UDP-alpha-D-galactose. UDP-glucose + alpha-D-Galactose 1-phosphate <=> D-Glucose 1-phosphate + UDP-alpha-D-galactose (R00955, EC 2.7.7.12). Catalysed by UDPglucose--hexose-1-phosphate uridylyltransferase: galT (RB6656).
- UDP-glucose <=> UDP-alpha-D-galactose (R00291, EC 5.1.3.2). Catalysed by UDP-glucose 4-epimerase: galE (RB6269), RB2500.
- D-Glucosamine 6-phosphate => D-Fructose 6-phosphate. D-Glucosamine 6-phosphate + H2O <=> D-Fructose 6-phosphate + Ammonia (R00765, EC 3.5.99.6). Catalysed by glucosamine-6-phosphate deaminase: nagB (RB2532), gpi2 (RB3556), RB1355, RB3340.
- UDP-N-acetyl-alpha-D-glucosamine <=> UDP-N-acetyl-D-mannosamine (R00420, EC 5.1.3.14). Catalysed by UDP-N-acetylglucosamine 2-epimerase (non-hydrolysing): wecB (RB9169).
- N-Acetyl-D-glucosamine <=> N-Acetyl-D-mannosamine (R01207, EC 5.1.3.8). Catalysed by N-acylglucosamine 2-epimerase: RB3348.
- N-Acetyl-D-glucosamine 6-phosphate => D-Glucosamine 6-phosphate. N-Acetyl-D-glucosamine 6-phosphate + H2O <=> D-Glucosamine 6-phosphate + Acetate (R02059, EC 3.5.1.25). Catalysed by N-acetylglucosamine-6-phosphate deacetylase: nagA (RB12559), nagA (RB1356).
- Chitobiose => N-Acetyl-D-glucosamine. Chitobiose + H2O <=> 2 N-Acetyl-D-glucosamine (R00022, EC 3.2.1.52). Catalysed by hexosaminidase: RB4561.
- N-Acetylmuramic acid 6-phosphate <=> N-Acetyl-D-glucosamine 6-phosphate. (R)-Lactate + N-Acetyl-D-glucosamine 6-phosphate <=> N-Acetylmuramic acid 6-phosphate + H2O (R08555, EC 4.2.1.126). Catalysed by N-acetylmuramic acid 6-phosphate etherase: RB7514.
- alpha-D-Glucose 6-phosphate <=> beta-D-Fructose 6-phosphate (R02740, EC 5.3.1.9). Catalysed by glucose-6-phosphate isomerase: pgi (RB399).
- alpha-D-Glucose 6-phosphate <=> D-Fructose 6-phosphate (R13199, EC 5.3.1.9). Catalysed by glucose-6-phosphate isomerase: pgi.
- D-Glucose 1-phosphate <=> ADP-glucose. ATP + D-Glucose 1-phosphate <=> Diphosphate + ADP-glucose (R00948, EC 2.7.7.27). Catalysed by glucose-1-phosphate adenylyltransferase: glgC (RB10465), glgC (RB1358).
- GDP-L-fucose <=> GDP-4-dehydro-6-deoxy-D-mannose. GDP-L-fucose + NADP+ <=> GDP-4-dehydro-6-deoxy-D-mannose + NADPH + H+ (R05692, EC 1.1.1.271). Catalysed by GDP-L-fucose synthase: RB2521.
- D-Fructose => D-Fructose 6-phosphate. ATP + D-Fructose <=> ADP + D-Fructose 6-phosphate (R00760, EC 2.7.1.4). Catalysed by fructokinase: scrK (RB5198).

[Other genes on the map]
- nanA (RB3352): probable N-acetylneuraminate lyase [K01639; EC 4.1.3.3]
- RB2515: probable UDP-glucose/GDP-mannose dehydrogenase [K13015; EC 1.1.1.136]
- RB6199: dehydrogenase homolog [K13020; EC 1.1.1.335]
- RB2512: GDP-D-mannose dehydratase 1 [K01711; EC 4.2.1.47]
- RB2518: GDP-mannose 4,6 dehydratase [K01711; EC 4.2.1.47]
- rfbE (RB7482): CDP-tyvelose epimerase [K12454; EC 5.1.3.10]
- tyv (RB8904): probable CDP-tyvelose epimerase [K12454; EC 5.1.3.10]

Name of this pathway: Amino sugar and nucleotide sugar metabolism - Rhodopirellula baltica
KEGG pathway rba00520
Class: Metabolism > Glycan biosynthesis and metabolism

[Modules complete in this genome]
- UDP-Glc biosynthesis, Glc => UDP-Glc (M00549)
- UDP-GlcA/GalA biosynthesis, UDP-Glc => UDP-GlcA => UDP-GalA (M00999)
- GDP-Man biosynthesis, Fru-6P => GDP-Man (M01000)
